Target: RPL24
Organism: Homo sapiens
Evidence: text mining, prediction, high-throughput screens or automatic expansion of pathway diagrams; not curated as such by hand
Identifier: P83731
Protein name: Large ribosomal subunit protein eL24

Text-mined or predicted regulation:
- Transcription factors without a cited paper, each regulates transcription of RPL24: CEBPA, CTCF, ETS1, FOS, MITF, STAT1 [PAZAR, DoRothEA confidence D]; ELK1 [ReMap, DoRothEA confidence D]; ELK4, JUN, JUND, SRF, TAF1 [ENCODE-proximal]